Biotin biosynthesis in Pseudomonas wadenswilerensis

Class: Cofactor biosynthesis. Proteins placed by automatic annotation (unreviewed entries).

Sub-pathway: 7,8-diaminononanoate from 8-amino-7-oxononanoate (SAM route)
Step 1 of 1: adenosylmethionine--8-amino-7-oxononanoate transaminase (EC 2.6.1.62). Genes: bioA (CCOS864_05122, A0A380T6P9)
  (8S)-8-amino-7-oxononanoate + S-adenosyl-L-methionine = S-adenosyl-4-methylsulfanyl-2-oxobutanoate + (7R,8S)-7,8-diammoniononanoate [RHEA:16861]

Sub-pathway: biotin from 7,8-diaminononanoate
Step 1 of 2: dethiobiotin synthase (EC 6.3.3.3). Genes: bioD (CCOS864_00566, A0A380ST40)
  (7R,8S)-7,8-diammoniononanoate + CO2 + ATP = (4R,5S)-dethiobiotin + ADP + phosphate + 3 H(+) [RHEA:15805]
Step 2 of 2: biotin synthase (EC 2.8.1.6). Genes: bioB (CCOS864_00562, A0A380STU6)
  (4R,5S)-dethiobiotin + (sulfur carrier)-SH + 2 reduced [2Fe-2S]-[ferredoxin] + 2 S-adenosyl-L-methionine = (sulfur carrier)-H + biotin + 2 5'-deoxyadenosine + 2 L-methionine + 2 oxidized [2Fe-2S]-[ferredoxin] [RHEA:22060]

Not placed at a step:
Member: malonyl-[acyl-carrier protein] O-methyltransferase (EC 2.1.1.197). Genes: bioC2 (CCOS864_00565, A0A380SV44)
  malonyl-[ACP] + S-adenosyl-L-methionine = malonyl-[ACP] methyl ester + S-adenosyl-L-homocysteine [RHEA:17105]
Member: 8-amino-7-oxononanoate synthase (EC 2.3.1.47). Genes: bioF (CCOS864_00563, A0A380SV76)
  6-carboxyhexanoyl-[ACP] + L-alanine + H(+) = (8S)-8-amino-7-oxononanoate + holo-[ACP] + CO2 [RHEA:42288]
